Mycobactin biosynthesis in Micromonospora haikouensis

Class: Siderophore biosynthesis. Proteins placed by automatic annotation (unreviewed entries).

Other members. Genes: TK50_31815 (A0A0D0VMK6), TK50_31790 (A0A0D0WXD8)
